MapMan bin: Cell cycle organisation > organellar DNA replication > genome stability maintenance > regulatory factor (MSH1)
Species: Utricularia gibba
Database: MapMan bin assignment (PLAZA 5.0)
Identifier: 13.5.8.5
Parent bin: Cell cycle organisation > organellar DNA replication > genome stability maintenance

Genes assigned to this bin (1):
- unitig_747.g21672
